Organism: Klebsiella pneumoniae subsp. pneumoniae HS11286. Proteins placed by automatic annotation (unreviewed entries).

Sub-pathway: L-ornithine from N(2)-acetyl-L-ornithine (linear)
Step 1 of 1: acetylornithine deacetylase (EC 3.5.1.16). Genes: argE (KPHS_00990, A0A0H3GLH2)
  N(2)-acetyl-L-ornithine + H2O = L-ornithine + acetate [RHEA:15941]

Sub-pathway: N(2)-acetyl-L-ornithine from L-glutamate
Step 1 of 4: amino-acid N-acetyltransferase (EC 2.3.1.1). Genes: argA (KPHS_42890, A0A0H3GX20)
  L-glutamate + acetyl-CoA = N-acetyl-L-glutamate + CoA + H(+) [RHEA:24292]
Step 2 of 4: acetylglutamate kinase (EC 2.7.2.8). Genes: argB (KPHS_01010, A0A0H3GPQ8)
  N-acetyl-L-glutamate + ATP = N-acetyl-L-glutamyl 5-phosphate + ADP [RHEA:14629]
Step 3 of 4: N-acetyl-gamma-glutamyl-phosphate reductase (EC 1.2.1.38). Genes: argC (KPHS_01000, A0A0H3GH05)
  N-acetyl-L-glutamate 5-semialdehyde + phosphate + NADP(+) = N-acetyl-L-glutamyl 5-phosphate + NADPH + H(+) [RHEA:21588]
Step 4 of 4: acetylornithine transaminase (EC 2.6.1.11); succinyldiaminopimelate transaminase (EC 2.6.1.17). Genes: argD (KPHS_23950, A0A0H3GP38), argD (KPHS_21180, A0A0H3GRX4), argD (KPHS_48960, A0A0H3H3Z1)
  N(2)-acetyl-L-ornithine + 2-oxoglutarate = N-acetyl-L-glutamate 5-semialdehyde + L-glutamate [RHEA:18049]
  N-succinyl-(2S,6S)-2,6-diaminopimelate + 2-oxoglutarate = (S)-2-succinylamino-6-oxoheptanedioate + L-glutamate [RHEA:11960]

Sub-pathway: carbamoyl phosphate from bicarbonate
Step 1 of 1: carbamoyl-phosphate synthase (glutamine-hydrolyzing) (EC 6.3.5.5). Genes: carA (KPHS_07520, A0A0H3GI28)
  hydrogencarbonate + L-glutamine + 2 ATP + H2O = carbamoyl phosphate + L-glutamate + 2 ADP + phosphate + 2 H(+) [RHEA:18633]
  L-glutamine + H2O = L-glutamate + NH4(+) [RHEA:15889]
Step 1 of 1: carbamoyl-phosphate synthase (glutamine-hydrolyzing) (EC 6.3.5.5); carbamoyl-phosphate synthase (ammonia) (EC 6.3.4.16). Genes: carB (KPHS_07530, A0A0H3GME8)
  hydrogencarbonate + L-glutamine + 2 ATP + H2O = carbamoyl phosphate + L-glutamate + 2 ADP + phosphate + 2 H(+) [RHEA:18633]
  hydrogencarbonate + NH4(+) + 2 ATP = carbamoyl phosphate + 2 ADP + phosphate + 2 H(+) [RHEA:18029]

Sub-pathway: L-arginine from L-ornithine and carbamoyl phosphate
Step 2 of 3: argininosuccinate synthase (EC 6.3.4.5). Genes: argG (KPHS_47190, A0A0H3GY11)
  L-citrulline + L-aspartate + ATP = 2-(N(omega)-L-arginino)succinate + AMP + diphosphate + H(+) [RHEA:10932]
Step 3 of 3: argininosuccinate lyase (EC 4.3.2.1). Genes: argH (KPHS_01020, A0A0H3GGE5)
  2-(N(omega)-L-arginino)succinate = fumarate + L-arginine [RHEA:24020]

Not placed at a step:
Other members. Genes: argR (KPHS_47760, A0A0H3H3N7)

Pathway: L-arginine biosynthesis (amino-acid biosynthesis) in Klebsiella pneumoniae subsp. pneumoniae HS11286.
